Citric acid cycle in Metakosakonia massiliensis JC163
Subsystem of AGORA2 Metakosakonia massiliensis JC163, a genome-scale metabolic model of Metakosakonia massiliensis JC163, version 2.01. It holds 22 reactions and 29 genes.
Reactions are grouped by the subsystem they have in other AGORA2 strains.

- Citrate <-> cis-Aconitate + H2O in the cytoplasm. aconitase (half-reaction A, Citrate hydro-lyase) (EC 4.2.1.3), encoded by Metakosakonia_massiliensis_JC163.RAST.CDS.3554 or (Metakosakonia_massiliensis_JC163.RAST.CDS.992 and (Metakosakonia_massiliensis_JC163.RAST.CDS.993 or Metakosakonia_massiliensis_JC163.RAST.CDS.992)).
- cis-Aconitate + H2O <-> Isocitrate in the cytoplasm. aconitase (half-reaction B, Isocitrate hydro-lyase) (EC 4.2.1.3), encoded by Metakosakonia_massiliensis_JC163.RAST.CDS.3554 or (Metakosakonia_massiliensis_JC163.RAST.CDS.992 and (Metakosakonia_massiliensis_JC163.RAST.CDS.992 or Metakosakonia_massiliensis_JC163.RAST.CDS.993)).
- Isocitrate -> glyoxylate + Succinate in the cytoplasm. Isocitrate lyase (EC 4.1.3.1), encoded by Metakosakonia_massiliensis_JC163.RAST.CDS.2941.
- FAD + Succinate <-> FADH2 + Fumarate in the cytoplasm. succinate dehydrogenase (EC 1.3.5.2), encoded by Metakosakonia_massiliensis_JC163.RAST.CDS.1993 or Metakosakonia_massiliensis_JC163.RAST.CDS.1992 or ((Metakosakonia_massiliensis_JC163.RAST.CDS.3107 or Metakosakonia_massiliensis_JC163.RAST.CDS.1990) and (Metakosakonia_massiliensis_JC163.RAST.CDS.2219 or Metakosakonia_massiliensis_JC163.RAST.CDS.1991 or Metakosakonia_massiliensis_JC163.RAST.CDS.3108) and unknown gene) or Metakosakonia_massiliensis_JC163.RAST.CDS.3105 or Metakosakonia_massiliensis_JC163.RAST.CDS.3106.
- Fumarate + Menaquinol 8 -> Menaquinone 8 + Succinate in the cytoplasm. fumarate reductase (EC 1.3.99.1), encoded by Metakosakonia_massiliensis_JC163.RAST.CDS.3108 or Metakosakonia_massiliensis_JC163.RAST.CDS.1991 or Metakosakonia_massiliensis_JC163.RAST.CDS.2219 or (Metakosakonia_massiliensis_JC163.RAST.CDS.3106 and Metakosakonia_massiliensis_JC163.RAST.CDS.3105 and unknown gene and Metakosakonia_massiliensis_JC163.RAST.CDS.1992 and unknown gene and Metakosakonia_massiliensis_JC163.RAST.CDS.1993) or ((Metakosakonia_massiliensis_JC163.RAST.CDS.1991 or Metakosakonia_massiliensis_JC163.RAST.CDS.3108 or Metakosakonia_massiliensis_JC163.RAST.CDS.2219) and (Metakosakonia_massiliensis_JC163.RAST.CDS.3107 or Metakosakonia_massiliensis_JC163.RAST.CDS.1990)).
- L-malate + Menaquinone 8 -> Menaquinol 8 + Oxaloacetate in the cytoplasm. Malate dehydrogenase (menaquinone 8 as acceptor) (EC 1.1.5.4), encoded by Metakosakonia_massiliensis_JC163.RAST.CDS.348.
- L-malate + NAD+ <-> H+ + NADH + Oxaloacetate in the cytoplasm. Malate Dehydrogenase (EC 1.1.1.299, 1.1.1.37), encoded by Metakosakonia_massiliensis_JC163.RAST.CDS.3794 or Metakosakonia_massiliensis_JC163.RAST.CDS.2204.
- Citrate + CoA + H+ <-> Acetyl-CoA + H2O + Oxaloacetate in the cytoplasm. Oxaloacetate synthase, reversible (EC 2.3.3.1, 2.3.3.3, 4.1.3.7), encoded by Metakosakonia_massiliensis_JC163.RAST.CDS.1994.
- ATP + Oxaloacetate -> ADP + CO2 + Phosphoenolpyruvate in the cytoplasm. phosphoenolpyruvate carboxykinase (EC 4.1.1.49), encoded by Metakosakonia_massiliensis_JC163.RAST.CDS.4060.
- Ubiquinone-8 + Succinate -> Fumarate + Ubiquinol-8 in the cytoplasm. succinate dehydrogenase (irreversible) (EC 1.3.5.2), encoded by Metakosakonia_massiliensis_JC163.RAST.CDS.1991 or Metakosakonia_massiliensis_JC163.RAST.CDS.3108 or Metakosakonia_massiliensis_JC163.RAST.CDS.2219 or (unknown gene and Metakosakonia_massiliensis_JC163.RAST.CDS.1993 and unknown gene and Metakosakonia_massiliensis_JC163.RAST.CDS.1992 and Metakosakonia_massiliensis_JC163.RAST.CDS.3105 and Metakosakonia_massiliensis_JC163.RAST.CDS.3106) or ((Metakosakonia_massiliensis_JC163.RAST.CDS.1990 or Metakosakonia_massiliensis_JC163.RAST.CDS.3107) and (Metakosakonia_massiliensis_JC163.RAST.CDS.2219 or Metakosakonia_massiliensis_JC163.RAST.CDS.3108 or Metakosakonia_massiliensis_JC163.RAST.CDS.1991)).
- 2-Demethylmenaquinol 8 + Fumarate -> 2-Demethylmenaquinone 8 + Succinate in the cytoplasm. fumarate reductase (EC 1.3.99.1), encoded by Metakosakonia_massiliensis_JC163.RAST.CDS.2219 or Metakosakonia_massiliensis_JC163.RAST.CDS.3108 or Metakosakonia_massiliensis_JC163.RAST.CDS.1991 or (unknown gene and Metakosakonia_massiliensis_JC163.RAST.CDS.1993 and Metakosakonia_massiliensis_JC163.RAST.CDS.3105 and unknown gene and Metakosakonia_massiliensis_JC163.RAST.CDS.1992 and Metakosakonia_massiliensis_JC163.RAST.CDS.3106) or ((Metakosakonia_massiliensis_JC163.RAST.CDS.1990 or Metakosakonia_massiliensis_JC163.RAST.CDS.3107) and (Metakosakonia_massiliensis_JC163.RAST.CDS.2219 or Metakosakonia_massiliensis_JC163.RAST.CDS.3108 or Metakosakonia_massiliensis_JC163.RAST.CDS.1991)).
- ATP + CoA + Succinate <-> ADP + phosphate + Succinyl-CoA in the cytoplasm. succinyl-CoA synthetase (ADP-forming) (EC 6.2.1.5), encoded by Metakosakonia_massiliensis_JC163.RAST.CDS.1984 and Metakosakonia_massiliensis_JC163.RAST.CDS.1985.
- dihydrolipoamide + Succinyl-CoA -> S-Succinyldihydrolipoamide + CoA in the cytoplasm. succinyl-CoA:enzyme N6-(dihydrolipoyl)lysine S-succinyltransferase, irreversible, encoded by Metakosakonia_massiliensis_JC163.RAST.CDS.1986.
- 3-Carboxy-1-hydroxypropyl-ThPP + lipoamide <-> S-Succinyldihydrolipoamide + Thiamine diphosphate in the cytoplasm. 3-Carboxy-1-hydroxypropyl-ThPP:lipoamide (EC 1.2.4.2), encoded by Metakosakonia_massiliensis_JC163.RAST.CDS.1987.
- 2-Oxoglutarate + H+ + Thiamine diphosphate -> 3-Carboxy-1-hydroxypropyl-ThPP + CO2 in the cytoplasm. 2-oxoglutarate dehydrogenase (EC 1.2.4.2), encoded by Metakosakonia_massiliensis_JC163.RAST.CDS.1987.
- Fumarate + Ubiquinol-8 -> Ubiquinone-8 + Succinate in the cytoplasm. fumarate reductase (EC 1.3.99.1), no gene assigned.
- Fumarate + H2O <-> L-malate in the cytoplasm. Fumarase (EC 4.2.1.2), encoded by Metakosakonia_massiliensis_JC163.RAST.CDS.1343 or Metakosakonia_massiliensis_JC163.RAST.CDS.1342.
- FAD + L-malate -> FADH2 + Oxaloacetate in the cytoplasm. (S)-Malate:FAD oxidoreductase, irreversible, encoded by Metakosakonia_massiliensis_JC163.RAST.CDS.348.
- L-malate + Ubiquinone-8 -> Oxaloacetate + Ubiquinol-8 in the cytoplasm. Malate dehydrogenase (ubiquinone 8 as acceptor) (EC 1.1.5.4), encoded by Metakosakonia_massiliensis_JC163.RAST.CDS.348.
- L-malate + NAD+ -> CO2 + NADH + Pyruvate in the cytoplasm. malic enzyme (NAD) (EC 1.1.1.38), encoded by Metakosakonia_massiliensis_JC163.RAST.CDS.1146.
- Citrate -> Acetate + Oxaloacetate in the cytoplasm. Citrate Lyase (EC 4.1.3.6), encoded by Metakosakonia_massiliensis_JC163.RAST.CDS.3451 or Metakosakonia_massiliensis_JC163.RAST.CDS.3450 or Metakosakonia_massiliensis_JC163.RAST.CDS.3452 or Metakosakonia_massiliensis_JC163.RAST.CDS.3449.
- FADH2 + Ubiquinone-8 <-> FAD + Ubiquinol-8 in the cytoplasm. succinate dehyrdogenase (EC 1.3.99.1), encoded by ((Metakosakonia_massiliensis_JC163.RAST.CDS.1990 or Metakosakonia_massiliensis_JC163.RAST.CDS.3107) and (Metakosakonia_massiliensis_JC163.RAST.CDS.1991 or Metakosakonia_massiliensis_JC163.RAST.CDS.3108 or Metakosakonia_massiliensis_JC163.RAST.CDS.2219)) or Metakosakonia_massiliensis_JC163.RAST.CDS.1993 or Metakosakonia_massiliensis_JC163.RAST.CDS.1992.